Regulon: Oropetium_20150105_00552 targets
Species: Oropetium thomaeum
Database: PlantRegMap
Method: promoter motif matches that lie in conserved elements or pass the FunTFBS conservation filter

Targets with a functional binding site (FunTFBS) (6):
Oropetium_20150105_09313, Oropetium_20150105_16544, Oropetium_20150105_15866, Oropetium_20150105_09620, Oropetium_20150105_01099, Oropetium_20150105_06450

Targets with a motif in a conserved element (30):
Oropetium_20150105_00648, Oropetium_20150105_01082, Oropetium_20150105_02256, Oropetium_20150105_03404, Oropetium_20150105_03669, Oropetium_20150105_05759, Oropetium_20150105_05885, Oropetium_20150105_06023, Oropetium_20150105_06080, Oropetium_20150105_06507, Oropetium_20150105_06740, Oropetium_20150105_07364, Oropetium_20150105_07895, Oropetium_20150105_09547, Oropetium_20150105_09757, Oropetium_20150105_09818, Oropetium_20150105_11343, Oropetium_20150105_11512, Oropetium_20150105_11984, Oropetium_20150105_14143, Oropetium_20150105_14156, Oropetium_20150105_14339, Oropetium_20150105_15917, Oropetium_20150105_17863, Oropetium_20150105_20038,
Oropetium_20150105_22328, Oropetium_20150105_22662, Oropetium_20150105_23213, Oropetium_20150105_23219, Oropetium_20150105_23485
